Organism: Breznakiella homolactica. Proteins placed by automatic annotation (unreviewed entries).

Sub-pathway: CoA from (R)-pantothenate
Step 4 of 5: pantetheine-phosphate adenylyltransferase (EC 2.7.7.3). Genes: coaD (JFL75_14490, A0A7T8BDM9)
  (R)-4'-phosphopantetheine + ATP + H(+) = 3'-dephospho-CoA + diphosphate [RHEA:19801]
Step 5 of 5: dephospho-CoA kinase (EC 2.7.1.24). Genes: coaE (JFL75_02080, A0A7T7XNR7)
  3'-dephospho-CoA + ATP = ADP + CoA + H(+) [RHEA:18245]

Pathway: coenzyme A biosynthesis (cofactor biosynthesis) in Breznakiella homolactica.
